Organism: Musa acuminata
Source: MapMan bin assignment (PLAZA 5.0)

ATG8-binding cargo receptor activities (11):
Ma00_g02900, Ma01_g08500, Ma01_g11190, Ma04_g12070, Ma05_g21900, Ma08_g12820, Ma09_g01810, Ma10_g08720, Ma11_g06750, Ma11_g15630, Ma11_g20310

ATG8/12-activating E1 (1):
Ma02_g08210

ATG12-ATG5-ATG16 conjugation system (5):
Ma00_g00380, Ma02_g07930, Ma03_g18100, Ma07_g11990, Ma08_g29210

ATG8-phosphatidylethanolamine conjugation system (14):
Ma01_g10850 Ma02_g14550 Ma04_g27910 Ma04_g30190 Ma04_g34290 Ma04_g39940 Ma05_g02830 Ma05_g29630 Ma08_g10960 Ma10_g10190 Ma11_g04070 Ma11_g04390 Ma11_g07210 Ma11_g14870

Membrane shuttling (16):
Ma09_g04510, Ma06_g09970, Ma10_g12700, Ma09_g25240, Ma06_g17670, Ma09_g17130, Ma11_g05440, Ma10_g07770, Ma04_g23030, Ma10_g01680, Ma06_g21900, Ma06_g08970, Ma10_g11010, Ma08_g09900, Ma06_g02230, Ma09_g13030

MapMan bin: Protein homeostasis > autophagy > phagophore expansion
Identifier: 19.3.3
Parent bin: Protein homeostasis > autophagy
Child terms with annotated genes: Protein homeostasis > autophagy > phagophore expansion > ATG8-binding cargo receptor activities (11); Protein homeostasis > autophagy > phagophore expansion > ATG8/12-activating E1 protein (ATG7) (1); Protein homeostasis > autophagy > phagophore expansion > ATG12-ATG5-ATG16 conjugation system (5); Protein homeostasis > autophagy > phagophore expansion > ATG8-phosphatidylethanolamine conjugation system (14); Protein homeostasis > autophagy > phagophore expansion > membrane shuttling (16)
